Organism: Fusarium culmorum. Proteins placed by automatic annotation (unreviewed entries).

Member: acyl-CoA oxidase (EC 1.3.3.6). Genes: FCULG_00005083 (A0A2T4HA96)
  a 2,3-saturated acyl-CoA + O2 = a (2E)-enoyl-CoA + H2O2 [RHEA:38959]

Pathway: peroxisomal fatty acid beta-oxidation (lipid metabolism) in Fusarium culmorum.
